Organism: Mus musculus (translated from human by orthology)

Regulation collected from pathway and interaction resources:
- Myc (Myc proto-oncogene protein) activates [this gene product] [SPIKE; PMID 17093053]
- Ar (Androgen receptor) regulates transcription of [this gene product] [HTRIdb; PMID 20610535]
- Foxp3 (Forkhead box protein P3) regulates transcription of [this gene product] [HTRIdb; PMID 20554955]
- Binding partners, no direction known: Nufip1 [HINT, IntAct; PMID 17636026, 35271311]; Tgs1 [HINT, IntAct; PMID 21522132, 33961781]

Target: Nop58
Identifier: Q6DFW4
Protein name: Nucleolar protein 58